Vesicle trafficking > post-Golgi trafficking > target membrane fusion > membrane fusion complexes > R-type SNARE longin components > VAMP7-group component
Vaccinium macrocarpon, MapMan bin assignment (PLAZA 5.0)

Identifier: 22.3.5.1.5.1
Parent bin: Vesicle trafficking > post-Golgi trafficking > target membrane fusion > membrane fusion complexes > R-type SNARE longin components

Genes assigned to this bin (11):
vmacro14763, vmacro14343, vmacro08138, vmacro05167, vmacro07727, vmacro15238, vmacro03504, vmacro07259, vmacro15512, vmacro00500, vmacro11182
